RNA processing > RNA 5'-end capping
Oropetium thomaeum, MapMan bin assignment (PLAZA 5.0)

Identifier: 16.1
Parent bin: RNA processing
Child terms with annotated genes: RNA processing > RNA 5'-end capping > mRNA capping enzyme (1); RNA processing > RNA 5'-end capping > mRNA cap methyltransferase (2); RNA processing > RNA 5'-end capping > CBP80-CBP20 mRNA Cap-Binding complex (CBC) (2)

RNA processing > RNA 5'-end capping > mRNA capping enzyme (1):
Ot_Chr1_gn30506

RNA processing > RNA 5'-end capping > mRNA cap methyltransferase (2):
Ot_Chr6_g12158, Ot_Chr9_g23259

RNA processing > RNA 5'-end capping > CBP80-CBP20 mRNA Cap-Binding complex (CBC) (2):
Ot_Chr4_g01298, Ot_Chr1_g02742
